Pathway: Valine, leucine and isoleucine degradation - Eggerthella lenta
KEGG pathway ele00280
Organism: Eggerthella lenta (Prokaryotes > Bacteria > Actinomycetota > Eggerthella)
The steps and any description are KEGG's general ones. This genome's genes are matched to them by orthology.
Class: Metabolism > Amino acid metabolism

[Reactions]
L-Leucine <=> 4-Methyl-2-oxopentanoate. L-Leucine + 2-Oxoglutarate <=> 4-Methyl-2-oxopentanoate + L-Glutamate (R01090, EC 2.6.1.42). Catalysed by branched-chain amino acid aminotransferase: Elen_0379.
(S)-Methylmalonate semialdehyde => Methylmalonate. (S)-Methylmalonate semialdehyde + NAD+ + H2O <=> Methylmalonate + NADH + H+ (R03869, EC 1.2.1.3). Catalysed by aldehyde dehydrogenase (NAD+): Elen_1838, Elen_2479.
L-Valine <=> 3-Methyl-2-oxobutanoic acid. L-Valine + 2-Oxoglutarate <=> 3-Methyl-2-oxobutanoic acid + L-Glutamate (R01214, EC 2.6.1.42). Catalysed by branched-chain amino acid aminotransferase: Elen_0379.
L-Isoleucine <=> (S)-3-Methyl-2-oxopentanoic acid. L-Isoleucine + 2-Oxoglutarate <=> (S)-3-Methyl-2-oxopentanoic acid + L-Glutamate (R02199, EC 2.6.1.42). Catalysed by branched-chain amino acid aminotransferase: Elen_0379.
